Glutathione metabolism in Muriicola jejuensis

Class: Sulfur metabolism. Proteins placed by automatic annotation (unreviewed entries).

Member: glutathione gamma-glutamate hydrolase (EC 3.4.19.13); gamma-glutamyltransferase (EC 2.3.2.2). Genes: ggt (GWK09_12575, A0A6P0UDM5)
  an S-substituted glutathione + H2O = an S-substituted L-cysteinylglycine + L-glutamate [RHEA:59468]
  an N-terminal (5-L-glutamyl)-[peptide] + an alpha-amino acid = 5-L-glutamyl amino acid + an N-terminal L-alpha-aminoacyl-[peptide] [RHEA:23904]
  glutathione + H2O = L-cysteinylglycine + L-glutamate [RHEA:28807]
